Target: Cacul1
Organism: Mus musculus (translated from human by orthology)
Identifier: Q8R0X2
Protein name: CDK2-associated and cullin domain-containing protein 1

Regulation collected from pathway and interaction resources:
- Foxp3 (Forkhead box protein P3) regulates transcription of Cacul1 [HTRIdb; PMID 20554955]